Pyrimidine catabolism in Lelliottia amnigena
Subsystem of Lelliottia_amnigena_S47_bc47_testmultiplegenomes (TheMEMOLab/SalmonMicrobialGenomeAtlas_SMGA), a genome-scale metabolic model of Lelliottia amnigena. It holds 13 reactions and 13 genes.

1. ATP:2-deoxy-5-hydroxymethylcytidine-5-diphosphate phosphotransferase (2DOHMC5DPT)
   2-Deoxy-5-hydroxymethylcytidine-5-diphosphate + ATP ⇌ 2-Deoxy-5-hydroxymethylcytidine-5-triphosphate + ADP  (cytosol)
   Genes: Lelliottia_amnigena_S47_bc47__testmultiplegenomes.RAST.CDS.150

2. Cytosine Deaminase (CSND), EC 3.5.4.1
   cytosine + H2O + H+ → Ammonium + uracil  (cytosol)
   Genes: Lelliottia_amnigena_S47_bc47__testmultiplegenomes.RAST.CDS.4336

3. Pyrimidine-Nucleoside Phosphorylase (Uracil) (PYNP2r), EC 2.4.2.2, 2.4.2.3
   phosphate + Uridine ⇌ alpha-D-Ribose 1-phosphate + uracil  (cytosol)
   Genes: Lelliottia_amnigena_S47_bc47__testmultiplegenomes.RAST.CDS.4128

4. DUTP Diphosphatase (DUTPDP), EC 3.6.1.-, 3.6.1.23, 3.6.1.9
   dUTP + H2O → dUMP + H+ + Diphosphate  (cytosol)
   Genes: Lelliottia_amnigena_S47_bc47__testmultiplegenomes.RAST.CDS.3760

5. 5-Nucleotidase (dUMP) (NTD1), EC 3.1.3.5, 3.1.3.89
   dUMP + H2O → Deoxyuridine + phosphate  (cytosol)
   Genes: Lelliottia_amnigena_S47_bc47__testmultiplegenomes.RAST.CDS.5010 or Lelliottia_amnigena_S47_bc47__testmultiplegenomes.RAST.CDS.5010 or (Lelliottia_amnigena_S47_bc47__testmultiplegenomes.RAST.CDS.2318 or Lelliottia_amnigena_S47_bc47__testmultiplegenomes.RAST.CDS.2764 or Lelliottia_amnigena_S47_bc47__testmultiplegenomes.RAST.CDS.2319 or Lelliottia_amnigena_S47_bc47__testmultiplegenomes.RAST.CDS.2317) or (Lelliottia_amnigena_S47_bc47__testmultiplegenomes.RAST.CDS.5010 or Lelliottia_amnigena_S47_bc47__testmultiplegenomes.RAST.CDS.171 or Lelliottia_amnigena_S47_bc47__testmultiplegenomes.RAST.CDS.4077)

6. 5-Methylcytosine aminohydrolase (MCSNAH1r)
   5-Methylcytosine + H2O + H+ → Ammonium + Thymine  (cytosol)
   Genes: Lelliottia_amnigena_S47_bc47__testmultiplegenomes.RAST.CDS.4336

7. Thymidine Phosphorylase (TMDPP), EC 2.4.2.2, 2.4.2.4
   phosphate + Thymidine ⇌ 2-Deoxy-D-ribose 1-phosphate + Thymine  (cytosol)
   Genes: Lelliottia_amnigena_S47_bc47__testmultiplegenomes.RAST.CDS.3222

8. 5-Nucleotidase (UMP) (NTD2), EC 3.1.3.5
   H2O + UMP → phosphate + Uridine  (cytosol)
   Genes: (Lelliottia_amnigena_S47_bc47__testmultiplegenomes.RAST.CDS.171 or Lelliottia_amnigena_S47_bc47__testmultiplegenomes.RAST.CDS.5010 or Lelliottia_amnigena_S47_bc47__testmultiplegenomes.RAST.CDS.4077) or (Lelliottia_amnigena_S47_bc47__testmultiplegenomes.RAST.CDS.2764 or Lelliottia_amnigena_S47_bc47__testmultiplegenomes.RAST.CDS.2318 or Lelliottia_amnigena_S47_bc47__testmultiplegenomes.RAST.CDS.2317 or Lelliottia_amnigena_S47_bc47__testmultiplegenomes.RAST.CDS.2319) or Lelliottia_amnigena_S47_bc47__testmultiplegenomes.RAST.CDS.5010

9. 5-Nucleotidase (dCMP) (NTD3), EC 3.1.3.5, 3.1.3.89
   dCMP + H2O → Deoxycytidine + phosphate  (cytosol)
   Genes: Lelliottia_amnigena_S47_bc47__testmultiplegenomes.RAST.CDS.5010 or (Lelliottia_amnigena_S47_bc47__testmultiplegenomes.RAST.CDS.2317 or Lelliottia_amnigena_S47_bc47__testmultiplegenomes.RAST.CDS.2319 or Lelliottia_amnigena_S47_bc47__testmultiplegenomes.RAST.CDS.2318 or Lelliottia_amnigena_S47_bc47__testmultiplegenomes.RAST.CDS.2764) or (Lelliottia_amnigena_S47_bc47__testmultiplegenomes.RAST.CDS.5010 or Lelliottia_amnigena_S47_bc47__testmultiplegenomes.RAST.CDS.171 or Lelliottia_amnigena_S47_bc47__testmultiplegenomes.RAST.CDS.4077)

10. Deoxycytidine Deaminase (DCYTD), EC 3.5.4.5
   Deoxycytidine + H2O + H+ → Deoxyuridine + Ammonium  (cytosol)
   Genes: Lelliottia_amnigena_S47_bc47__testmultiplegenomes.RAST.CDS.425

11. 5-Nucleotidase (CMP) (NTD4), EC 3.1.3.5, 3.1.3.91
   CMP + H2O → Cytidine + phosphate  (cytosol)
   Genes: (Lelliottia_amnigena_S47_bc47__testmultiplegenomes.RAST.CDS.171 or Lelliottia_amnigena_S47_bc47__testmultiplegenomes.RAST.CDS.5010 or Lelliottia_amnigena_S47_bc47__testmultiplegenomes.RAST.CDS.4077) or (Lelliottia_amnigena_S47_bc47__testmultiplegenomes.RAST.CDS.2317 or Lelliottia_amnigena_S47_bc47__testmultiplegenomes.RAST.CDS.2319 or Lelliottia_amnigena_S47_bc47__testmultiplegenomes.RAST.CDS.2764 or Lelliottia_amnigena_S47_bc47__testmultiplegenomes.RAST.CDS.2318) or Lelliottia_amnigena_S47_bc47__testmultiplegenomes.RAST.CDS.5010

12. Cytidine Deaminase (CYTD), EC 3.5.4.5
   Cytidine + H2O + H+ → Ammonium + Uridine  (cytosol)
   Genes: Lelliottia_amnigena_S47_bc47__testmultiplegenomes.RAST.CDS.425

13. 5-Nucleotidase (dTMP) (NTD5), EC 3.1.3.35, 3.1.3.5, 3.1.3.89
   dTMP + H2O → phosphate + Thymidine  (cytosol)
   Genes: (Lelliottia_amnigena_S47_bc47__testmultiplegenomes.RAST.CDS.4077 or Lelliottia_amnigena_S47_bc47__testmultiplegenomes.RAST.CDS.5010 or Lelliottia_amnigena_S47_bc47__testmultiplegenomes.RAST.CDS.171) or (Lelliottia_amnigena_S47_bc47__testmultiplegenomes.RAST.CDS.2317 or Lelliottia_amnigena_S47_bc47__testmultiplegenomes.RAST.CDS.2319 or Lelliottia_amnigena_S47_bc47__testmultiplegenomes.RAST.CDS.2764 or Lelliottia_amnigena_S47_bc47__testmultiplegenomes.RAST.CDS.2318) or Lelliottia_amnigena_S47_bc47__testmultiplegenomes.RAST.CDS.5010

Genes: Lelliottia_amnigena_S47_bc47__testmultiplegenomes.RAST.CDS.150, Lelliottia_amnigena_S47_bc47__testmultiplegenomes.RAST.CDS.4336, Lelliottia_amnigena_S47_bc47__testmultiplegenomes.RAST.CDS.425, Lelliottia_amnigena_S47_bc47__testmultiplegenomes.RAST.CDS.3760, Lelliottia_amnigena_S47_bc47__testmultiplegenomes.RAST.CDS.5010, Lelliottia_amnigena_S47_bc47__testmultiplegenomes.RAST.CDS.2318, Lelliottia_amnigena_S47_bc47__testmultiplegenomes.RAST.CDS.2764, Lelliottia_amnigena_S47_bc47__testmultiplegenomes.RAST.CDS.2319, Lelliottia_amnigena_S47_bc47__testmultiplegenomes.RAST.CDS.2317, Lelliottia_amnigena_S47_bc47__testmultiplegenomes.RAST.CDS.171, Lelliottia_amnigena_S47_bc47__testmultiplegenomes.RAST.CDS.4077, Lelliottia_amnigena_S47_bc47__testmultiplegenomes.RAST.CDS.4128, Lelliottia_amnigena_S47_bc47__testmultiplegenomes.RAST.CDS.3222